Organism: Lupinus albus
Source: MapMan bin assignment (PLAZA 5.0)

Genes assigned to this bin (3):
- Lalb_Chr02g0142441
- Lalb_Chr14g0375371
- Lalb_Chr24g0399181

MapMan bin: Cell cycle organisation > organellar DNA replication > single-stranded DNA (ssDNA) maintenance > ssDNA-binding protein (OSB)
Identifier: 13.5.5.2
Parent bin: Cell cycle organisation > organellar DNA replication > single-stranded DNA (ssDNA) maintenance
